Cationic antimicrobial peptide (CAMP) resistance - Pectobacterium sinaloense
KEGG pathway psia01503
Organism: Pectobacterium sinaloense (Prokaryotes > Bacteria > Enterobacteria > Pectobacterium)
Genes are placed on KEGG's reference pathway by orthology. The organism may not use every step.
Only part of this genome's gene assignments is listed here.
Class: Human Diseases > Drug resistance: antimicrobial

[Interactions and regulation (reference wiring, genes placed by orthology)]
  Key: -> activation, -| inhibition, => induced expression, =| repressed expression, --- binding, -+- dissociation, ..> indirect effect, -/- lost interaction, ... state change.
  C18G peptide -> phoQ
  phoQ -> phoP
  phoP => arnB; arnC; arnE
  pmrA => arnB; arnC; arnE; eptA
  lpxA -> KDO2-lipid A

[Genes]
  lpxA (ACSJGL_13450): UDP-N-acetylglucosamine acyltransferase [K00677; EC 2.3.1.129]
  amiB (ACSJGL_00310): N-acetylmuramoyl-L-alanine amidase [K01448; EC 3.5.1.28]
  amiC (ACSJGL_13630): N-acetylmuramoyl-L-alanine amidase [K01448; EC 3.5.1.28]
  eptA (ACSJGL_20405): lipid A ethanolaminephosphotransferase [K03760; EC 2.7.8.43]
  degP (ACSJGL_03145): serine protease Do [K04771; EC 3.4.21.107]
  nlpE (ACSJGL_13400): copper homeostasis protein (lipoprotein) [K06079]
  phoQ (ACSJGL_09380): two-component system, OmpR family, sensor histidine kinase PhoQ [K07637; EC 2.7.13.3]
  phoP (ACSJGL_09375): two-component system, OmpR family, response regulator PhoP [K07660]
  pmrA (ACSJGL_20400): two-component system, OmpR family, response regulator BasR [K07771]
  arnB (ACSJGL_03985): UDP-4-amino-4-deoxy-L-arabinose-oxoglutarate aminotransferase [K07806; EC 2.6.1.87]
  arnC (ACSJGL_03990): undecaprenyl-phosphate 4-deoxy-4-formamido-L-arabinose transferase [K10012; EC 2.4.2.53]
  tolC (ACSJGL_16245): outer membrane protein [K12340]
  arnE (ACSJGL_04010): undecaprenyl phosphate-alpha-L-ara4N flippase subunit ArnE [K12962]
  sapA (ACSJGL_06715): cationic peptide transport system substrate-binding protein [K19226]
  sapC (ACSJGL_06705): cationic peptide transport system permease protein [K19228]
